Glutathione biosynthesis in Fusarium mexicanum

Class: Sulfur metabolism. Proteins placed by automatic annotation (unreviewed entries).

Sub-pathway: glutathione from L-cysteine and L-glutamate
Step 1 of 2: glutamate--cysteine ligase (EC 6.3.2.2). Genes: FMEXI_10014 (A0A8H5MQ15)
  L-cysteine + L-glutamate + ATP = gamma-L-glutamyl-L-cysteine + ADP + phosphate + H(+) [RHEA:13285]
Step 2 of 2: glutathione synthase (EC 6.3.2.3). Genes: FMEXI_1694 (A0A8H5JKY1)
  gamma-L-glutamyl-L-cysteine + glycine + ATP = glutathione + ADP + phosphate + H(+) [RHEA:13557]

Not placed at a step:
Other members. Genes: FMEXI_4716 (A0A8H5J444)
